Pathway: Galactose metabolism - Methylotuvimicrobium alcaliphilum
KEGG pathway mah00052
Organism: Methylotuvimicrobium alcaliphilum (Prokaryotes > Bacteria > other Gammaproteobacteria > Methylotuvimicrobium)
The steps and any description are KEGG's general ones. This genome's genes are matched to them by orthology.
Class: Metabolism > Carbohydrate metabolism

## Reactions
- UDP-alpha-D-galactose <=> UDP-glucose. UDP-glucose <=> UDP-alpha-D-galactose (R00291, EC 5.1.3.2). Catalysed by UDP-glucose 4-epimerase: galE (MEALZ_2758).
- alpha-D-Glucose <=> alpha-D-Glucose 6-phosphate. ATP + alpha-D-Glucose <=> ADP + alpha-D-Glucose 6-phosphate (R01786, EC 2.7.1.2). Catalysed by glucokinase: MEALZ_0701.
- D-Glucose 1-phosphate <=> UDP-glucose. UTP + D-Glucose 1-phosphate <=> Diphosphate + UDP-glucose (R00289, EC 2.7.7.9). Catalysed by UTP--glucose-1-phosphate uridylyltransferase: galU (MEALZ_2754).
- D-Glucose 1-phosphate <=> alpha-D-Glucose 6-phosphate (R00959, EC 5.4.2.2). Catalysed by phosphoglucomutase: pgm (MEALZ_1221); phosphomannomutase / phosphoglucomutase: MEALZ_0132.
